Citric Acid Cycle in Acinetobacter towneri DSM 14962 CIP 107472
Subsystem of EMBL GEMs Acinetobacter towneri DSM 14962 CIP 107472, a genome-scale metabolic model of Acinetobacter towneri DSM 14962 CIP 107472. It holds 11 reactions and 15 genes.
The model file names no subsystems; reactions are grouped by the subsystem or pathway that their identifiers have in BiGG, VMH, KEGG or MetaCyc, so a group may be only a fragment of its pathway.

reaction | equation | compartment | EC | gene rule | PMID
Oxoglutarate dehydrogenase (dihydrolipoamide S-succinyltransferase) | Coenzyme A + S Succinyldihydrolipoamide → Succinyl-CoA + Dihydrolipoamide | cytosol | 2.3.1.61 | WP_004972191.1 | -
Succinyl-CoA synthetase (ADP-forming) | ATP + Coenzyme A + Succinate ⇌ ADP + Phosphate + Succinyl-CoA | cytosol | 6.2.1.5 | WP_004972185.1 and WP_004972187.1 | -
Fumarase | Fumarate + H2O ⇌ L-Malate | cytosol | 4.2.1.2 | WP_004973560.1 or J4G44_RS00610 | -
Malate dehydrogenase | L-Malate + Nicotinamide adenine dinucleotide ⇌ H+ + Nicotinamide adenine dinucleotide - reduced + Oxaloacetate | cytosol | 1.1.1.37 | WP_004976197.1 | -
Citrate synthase | Acetyl-CoA + H2O + Oxaloacetate → Citrate + Coenzyme A + H+ | cytosol | 2.3.3.3 | gltA | -
Aconitase | Citrate ⇌ Isocitrate | cytosol | 4.2.1.3 | WP_004973223.1 | -
Aconitase (half-reaction B, Isocitrate hydro-lyase) | Cis-Aconitate + H2O ⇌ Isocitrate | cytosol | 4.2.1.3 | WP_004973223.1 | -
Isocitrate dehydrogenase (NADP) | Isocitrate + Nicotinamide adenine dinucleotide phosphate ⇌ 2-Oxoglutarate + CO2 + Nicotinamide adenine dinucleotide phosphate - reduced | cytosol | 1.1.1.42 | WP_004974956.1 | -
2-Oxogluterate dehydrogenase | 2-Oxoglutarate + Coenzyme A + Nicotinamide adenine dinucleotide → CO2 + Nicotinamide adenine dinucleotide - reduced + Succinyl-CoA | cytosol | 2.3.1.61 | lpdA and WP_004972191.1 and WP_004972194.1 | -
Aconitase (half-reaction A, Citrate hydro-lyase) | Citrate ⇌ Cis-Aconitate + H2O | cytosol | 4.2.1.3 | WP_004973223.1 | -
Succinate dehydrogenase | Flavin adenine dinucleotide reduced + Fumarate → Flavin adenine dinucleotide oxidized + Succinate | cytosol | 1.3.5.1 | J4G44_RS05905 and J4G44_RS05900 and WP_004972200.1 and WP_034606937.1 | -

Genes: WP_004973223.1, WP_004972191.1, lpdA, WP_004972194.1, gltA, WP_004973560.1, J4G44_RS00610, WP_004974956.1, WP_004976197.1, J4G44_RS05905, J4G44_RS05900, WP_004972200.1, WP_034606937.1, WP_004972185.1, WP_004972187.1